MapMan bin: Cell wall organisation > hemicellulose > xyloglucan > biosynthesis > galacturonosyltransferase (XUT1)
Species: Chenopodium quinoa
Database: MapMan bin assignment (PLAZA 5.0)
Identifier: 21.2.1.1.5
Parent bin: Cell wall organisation > hemicellulose > xyloglucan > biosynthesis

Genes assigned to this bin (4):
AUR62010587, AUR62015033, AUR62017228, AUR62017229
